A KEGG organism pathway
Organism: Yersinia frederiksenii (Prokaryotes > Bacteria > Enterobacteria > Yersinia)
The steps and any description are KEGG's general ones. This genome's genes are matched to them by orthology.

Reactions
* D-Fructose 6-phosphate <=> D-Mannose 6-phosphate. D-Mannose 6-phosphate <=> D-Fructose 6-phosphate (R00772, EC 5.3.1.8). Catalysed by mannose-6-phosphate isomerase: manA (AW19_1221).
* D-Fructose => D-Fructose 6-phosphate. ATP + D-Fructose <=> ADP + D-Fructose 6-phosphate (R00760, EC 2.7.1.4). Catalysed by fructokinase: AW19_2147.
* D-Fructose 6-phosphate => D-Fructose 1,6-bisphosphate. ATP + D-Fructose 6-phosphate <=> ADP + D-Fructose 1,6-bisphosphate (R00756, EC 2.7.1.11). Catalysed by 6-phosphofructokinase 1: pfkA (AW19_3117).
* D-Fructose 1,6-bisphosphate => D-Fructose 6-phosphate. D-Fructose 1,6-bisphosphate + H2O <=> D-Fructose 6-phosphate + Orthophosphate (R00762, EC 3.1.3.11). Catalysed by fructose-1,6-bisphosphatase II: glpX (AW19_3109); fructose-1,6-bisphosphatase I: fbp (AW19_3785).
* D-Fructose 1,6-bisphosphate <=> D-Glyceraldehyde 3-phosphate. D-Fructose 1,6-bisphosphate <=> Glycerone phosphate + D-Glyceraldehyde 3-phosphate (R01068, EC 4.1.2.13). Catalysed by fructose-bisphosphate aldolase, class II: fbaA (AW19_2394).
* D-Glyceraldehyde 3-phosphate <=> Glycerone phosphate (R01015, EC 5.3.1.1). Catalysed by triosephosphate isomerase (TIM): tpiA (AW19_3114).
* D-Fructose 1-phosphate <=> Glycerone phosphate + D-Glyceraldehyde (R02568, EC 4.1.2.13). Catalysed by fructose-bisphosphate aldolase, class II: fbaA.
* D-Fructose 1-phosphate => D-Fructose 1,6-bisphosphate. ATP + D-Fructose 1-phosphate <=> ADP + D-Fructose 1,6-bisphosphate (R13203, EC 2.7.1.56). Catalysed by 1-phosphofructokinase: pfkB (AW19_1773).
* D-Fructose => D-Fructose 1-phosphate. Protein N(pi)-phospho-L-histidine + D-Fructose <=> Protein histidine + D-Fructose 1-phosphate (R03232, EC 2.7.1.202). Catalysed by fructose PTS system EIIBC or EIIC component: AW19_1772.
* D-Mannose => D-Mannose 6-phosphate. Protein N(pi)-phospho-L-histidine + D-Mannose <=> Protein histidine + D-Mannose 6-phosphate (R02630, EC 2.7.1.191). Catalysed by mannose PTS system EIIAB component: manX (AW19_1500); mannose PTS system EIIC component: AW19_1501; mannose PTS system EIID component: AW19_1502.
* alpha-D-Glucose <=> D-Fructose (R00878, EC 5.3.1.5). Catalysed by xylose isomerase: xylA (AW19_3346).
* D-Sorbitol => Sorbitol 6-phosphate. Protein N(pi)-phospho-L-histidine + D-Sorbitol <=> Protein histidine + Sorbitol 6-phosphate (R05820, EC 2.7.1.198). Catalysed by glucitol/sorbitol PTS system EIIA component: AW19_286; glucitol/sorbitol PTS system EIIB component: srlE (AW19_287); glucitol/sorbitol PTS system EIIC component: srlA (AW19_288).
* Sorbitol 6-phosphate <=> Sorbose 1-phosphate. Sorbitol 6-phosphate + NADP+ <=> Sorbose 1-phosphate + NADPH + H+ (R03234, EC 1.1.1.-). Catalysed by L-sorbose 1-phosphate reductase: AW19_10.
* Sorbitol 6-phosphate <=> D-Fructose 6-phosphate. Sorbitol 6-phosphate + NAD+ <=> D-Fructose 6-phosphate + NADH + H+ (R07133, EC 1.1.1.140). Catalysed by sorbitol-6-phosphate 2-dehydrogenase: AW19_15, srlD (AW19_285).
* L-Sorbose => Sorbose 1-phosphate. Protein N(pi)-phospho-L-histidine + L-Sorbose <=> Protein histidine + Sorbose 1-phosphate (R04076, EC 2.7.1.206). Catalysed by sorbose PTS system EIIA component: AW19_14; sorbose PTS system EIIB component: sorB (AW19_13); sorbose PTS system EIIC component: AW19_12; sorbose PTS system EIID component: AW19_11.
* D-Mannitol 1-phosphate <=> D-Fructose 6-phosphate. D-Mannitol 1-phosphate + NAD+ <=> D-Fructose 6-phosphate + NADH + H+ (R00758, EC 1.1.1.17). Catalysed by mannitol-1-phosphate 5-dehydrogenase: mtlD (AW19_3322).
* D-Mannitol 1-phosphate <=> Mannitol. D-Mannitol 1-phosphate + H2O <=> Mannitol + Orthophosphate (R02167, EC 3.1.3.22). Catalysed by mannitol-1-/sugar-/sorbitol-6-phosphatase: AW19_1868; mannitol-1-/sugar-/sorbitol-6-/2-deoxyglucose-6-phosphatase: yniC (AW19_1427).
* Mannitol => D-Mannitol 1-phosphate. Protein N(pi)-phospho-L-histidine + Mannitol <=> Protein histidine + D-Mannitol 1-phosphate (R02704, EC 2.7.1.197). Catalysed by mannitol PTS system EIICBA or EIICB component: mtlA (AW19_3321).

Name of this pathway: Fructose and mannose metabolism - Yersinia frederiksenii
KEGG pathway yfr00051
Class: Metabolism > Carbohydrate metabolism
